Peptidoglycan biosynthesis - Arcanobacterium pinnipediorum
KEGG pathway apii00550
Organism: Arcanobacterium pinnipediorum (Prokaryotes > Bacteria > Actinomycetota > Arcanobacterium)
The steps and any description are KEGG's general ones. This genome's genes are matched to them by orthology.
Class: Metabolism > Glycan biosynthesis and metabolism

[Reactions]
UDP-N-acetyl-alpha-D-glucosamine => UDP-N-acetyl-3-(1-carboxyvinyl)-D-glucosamine. Phosphoenolpyruvate + UDP-N-acetyl-alpha-D-glucosamine <=> UDP-N-acetyl-3-(1-carboxyvinyl)-D-glucosamine + Orthophosphate (R00660, EC 2.5.1.7). Catalysed by UDP-N-acetylglucosamine 1-carboxyvinyltransferase: murA (NG665_05495).
UDP-N-acetyl-3-(1-carboxyvinyl)-D-glucosamine => UDP-N-acetylmuramate. UDP-N-acetylmuramate + NAD+ <=> UDP-N-acetyl-3-(1-carboxyvinyl)-D-glucosamine + NADH + H+ (R03191, EC 1.3.1.98). Catalysed by UDP-N-acetylmuramate dehydrogenase: NG665_06910.
UDP-N-acetylmuramate => UDP-N-acetylmuramoyl-L-alanine. ATP + UDP-N-acetylmuramate + L-Alanine <=> ADP + Orthophosphate + UDP-N-acetylmuramoyl-L-alanine (R03193, EC 6.3.2.8). Catalysed by UDP-N-acetylmuramate--alanine ligase: murC (NG665_03390).
UDP-N-acetylmuramoyl-L-alanine => UDP-N-acetylmuramoyl-L-alanyl-D-glutamate. ATP + UDP-N-acetylmuramoyl-L-alanine + D-Glutamate <=> ADP + Orthophosphate + UDP-N-acetylmuramoyl-L-alanyl-D-glutamate (R02783, EC 6.3.2.9). Catalysed by UDP-N-acetylmuramoylalanine--D-glutamate ligase: murD (NG665_03375).
UDP-N-acetylmuramoyl-L-alanyl-gamma-D-glutamyl-L-lysine + D-Alanyl-D-alanine => UDPMurNAc(oyl-L-Ala-D-gamma-Glu-L-Lys-D-Ala-D-Ala). ATP + UDP-N-acetylmuramoyl-L-alanyl-gamma-D-glutamyl-L-lysine + D-Alanyl-D-alanine <=> ADP + Orthophosphate + UDPMurNAc(oyl-L-Ala-D-gamma-Glu-L-Lys-D-Ala-D-Ala) (R04573, EC 6.3.2.10). Catalysed by UDP-N-acetylmuramoyl-tripeptide--D-alanyl-D-alanine ligase: NG665_03365.
UDPMurNAc(oyl-L-Ala-D-gamma-Glu-L-Lys-D-Ala-D-Ala) + di-trans,poly-cis-Undecaprenyl phosphate => MurAc(oyl-L-Ala-D-gamma-Glu-L-Lys-D-Ala-D-Ala)-diphospho-undecaprenol. UDPMurNAc(oyl-L-Ala-D-gamma-Glu-L-Lys-D-Ala-D-Ala) + di-trans,poly-cis-Undecaprenyl phosphate <=> UMP + MurAc(oyl-L-Ala-D-gamma-Glu-L-Lys-D-Ala-D-Ala)-diphospho-undecaprenol (R05629, EC 2.7.8.13). Catalysed by phospho-N-acetylmuramoyl-pentapeptide-transferase: mraY (NG665_03370).
MurAc(oyl-L-Ala-D-gamma-Glu-L-Lys-D-Ala-D-Ala)-diphospho-undecaprenol => Undecaprenyl-diphospho-N-acetylmuramoyl-(N-acetylglucosamine)-L-alanyl-gamma-D-glutamyl-L-lysyl-D-alanyl-D-alanine. MurAc(oyl-L-Ala-D-gamma-Glu-L-Lys-D-Ala-D-Ala)-diphospho-undecaprenol + UDP-N-acetyl-alpha-D-glucosamine <=> Undecaprenyl-diphospho-N-acetylmuramoyl-(N-acetylglucosamine)-L-alanyl-gamma-D-glutamyl-L-lysyl-D-alanyl-D-alanine + UDP (R05662, EC 2.4.1.227). Catalysed by UDP-N-acetylglucosamine--N-acetylmuramyl-(pentapeptide) pyrophosphoryl-undecaprenol N-acetylglucosamine transferase: NG665_03385.
Undecaprenyl-diphospho-N-acetylmuramoyl-(N-acetylglucosamine)-L-alanyl-gamma-D-glutamyl-L-lysyl-D-alanyl-D-alanine => Undecaprenyl-diphospho-N-acetylmuramoyl-(N-acetylglucosamine)-L-alanyl-D-isoglutaminyl-L-lysyl-D-alanyl-D-alanine. ATP + Undecaprenyl-diphospho-N-acetylmuramoyl-(N-acetylglucosamine)-L-alanyl-gamma-D-glutamyl-L-lysyl-D-alanyl-D-alanine + Ammonia <=> ADP + Orthophosphate + Undecaprenyl-diphospho-N-acetylmuramoyl-(N-acetylglucosamine)-L-alanyl-D-isoglutaminyl-L-lysyl-D-alanyl-D-alanine (R05030, EC 6.3.5.13). Catalysed by lipid II isoglutaminyl synthase (glutamine-hydrolysing): NG665_08335; lipid II isoglutaminyl synthase (glutamine-hydrolysing): NG665_08340.
UDP-N-acetylmuramoyl-L-alanyl-D-glutamate => UDP-N-acetylmuramoyl-L-alanyl-gamma-D-glutamyl-meso-2,6-diaminopimelate. ATP + UDP-N-acetylmuramoyl-L-alanyl-D-glutamate + meso-2,6-Diaminoheptanedioate <=> ADP + Orthophosphate + UDP-N-acetylmuramoyl-L-alanyl-gamma-D-glutamyl-meso-2,6-diaminopimelate (R02788, EC 6.3.2.13). Catalysed by UDP-N-acetylmuramoyl-L-alanyl-D-glutamate--2,6-diaminopimelate ligase: NG665_03360.
UDP-N-acetylmuramoyl-L-alanyl-gamma-D-glutamyl-meso-2,6-diaminopimelate + D-Alanyl-D-alanine => UDP-N-acetylmuramoyl-L-alanyl-D-glutamyl-6-carboxy-L-lysyl-D-alanyl-D-alanine. ATP + UDP-N-acetylmuramoyl-L-alanyl-gamma-D-glutamyl-meso-2,6-diaminopimelate + D-Alanyl-D-alanine <=> ADP + Orthophosphate + UDP-N-acetylmuramoyl-L-alanyl-D-glutamyl-6-carboxy-L-lysyl-D-alanyl-D-alanine (R04617, EC 6.3.2.10). Catalysed by UDP-N-acetylmuramoyl-tripeptide--D-alanyl-D-alanine ligase: NG665_03365.
UDP-N-acetylmuramoyl-L-alanyl-D-glutamyl-6-carboxy-L-lysyl-D-alanyl-D-alanine + di-trans,poly-cis-Undecaprenyl phosphate => Undecaprenyl-diphospho-N-acetylmuramoyl-L-alanyl-D-glutamyl-meso-2,6-diaminopimeloyl-D-alanyl-D-alanine. UDP-N-acetylmuramoyl-L-alanyl-D-glutamyl-6-carboxy-L-lysyl-D-alanyl-D-alanine + di-trans,poly-cis-Undecaprenyl phosphate <=> UMP + Undecaprenyl-diphospho-N-acetylmuramoyl-L-alanyl-D-glutamyl-meso-2,6-diaminopimeloyl-D-alanyl-D-alanine (R05630, EC 2.7.8.13). Catalysed by phospho-N-acetylmuramoyl-pentapeptide-transferase: mraY.
Undecaprenyl-diphospho-N-acetylmuramoyl-L-alanyl-D-glutamyl-meso-2,6-diaminopimeloyl-D-alanyl-D-alanine => Undecaprenyl-diphospho-N-acetylmuramoyl-(N-acetylglucosamine)-L-alanyl-D-glutamyl-meso-2,6-diaminopimeloyl-D-alanyl-D-alanine. Undecaprenyl-diphospho-N-acetylmuramoyl-L-alanyl-D-glutamyl-meso-2,6-diaminopimeloyl-D-alanyl-D-alanine + UDP-N-acetyl-alpha-D-glucosamine <=> Undecaprenyl-diphospho-N-acetylmuramoyl-(N-acetylglucosamine)-L-alanyl-D-glutamyl-meso-2,6-diaminopimeloyl-D-alanyl-D-alanine + UDP (R05032, EC 2.4.1.227). Catalysed by UDP-N-acetylglucosamine--N-acetylmuramyl-(pentapeptide) pyrophosphoryl-undecaprenol N-acetylglucosamine transferase: NG665_03385.
UDP-N-acetyl-3-(1-carboxyvinyl)-D-glucosamine => UDP-N-acetylmuramate. UDP-N-acetylmuramate + NADP+ <=> UDP-N-acetyl-3-(1-carboxyvinyl)-D-glucosamine + NADPH + H+ (R03192, EC 1.3.1.98). Catalysed by UDP-N-acetylmuramate dehydrogenase: NG665_06910.
D-Alanine <=> D-Alanyl-D-alanine. ATP + 2 D-Alanine <=> ADP + Orthophosphate + D-Alanyl-D-alanine (R01150, EC 6.3.2.4). Catalysed by D-alanine-D-alanine ligase: NG665_05490.
trans,trans-Farnesyl diphosphate => di-trans,poly-cis-Undecaprenyl diphosphate. trans,trans-Farnesyl diphosphate + 8 Isopentenyl diphosphate <=> di-trans,poly-cis-Undecaprenyl diphosphate + 8 Diphosphate (R06447, EC 2.5.1.31). Catalysed by undecaprenyl diphosphate synthase: NG665_04915.
di-trans,poly-cis-Undecaprenyl diphosphate => di-trans,poly-cis-Undecaprenyl phosphate. di-trans,poly-cis-Undecaprenyl diphosphate + H2O <=> di-trans,poly-cis-Undecaprenyl phosphate + Orthophosphate (R05627, EC 3.6.1.27). Catalysed by undecaprenyl-diphosphatase: NG665_04575.

[Other genes on the map]
NG665_00340: FtsW/RodA/SpoVE family cell cycle protein [K03588; EC 2.4.99.28]
NG665_03380: FtsW/RodA/SpoVE family cell cycle protein [K03588; EC 2.4.99.28]
NG665_03355: penicillin-binding protein 2 [K03587; EC 3.4.16.4]
NG665_00335: penicillin-binding transpeptidase domain-containing protein [K05364]
